Organism: Arabidopsis thaliana Ler
Source: LerCyc enzyme list, placed on PMN pathways by enzyme name (computationally predicted pathway/genome database)

Steps:
1. coenzyme A + oxalate + ATP => oxalyl-CoA + diphosphate + AMP (EC 6.2.1.8)
   enzyme: oxalate--CoA ligase, encoded by GENE-AXX17_AT3G43140
2. H+ + oxalyl-CoA => CO2 + formyl-CoA (EC 4.1.1.8)
   enzyme: oxalyl-CoA decarboxylase, encoded by GENE-AXX17_AT5G17060
3. H2O + formyl-CoA => H+ + formate + coenzyme A (EC 3.1.2.10)
   no enzyme is linked to this step in the database
4. formate + NAD+ => CO2 + NADH (EC 1.17.1.9)
   enzyme: formate dehydrogenase, encoded by GENE-AXX17_AT5G14280

Genes (3): GENE-AXX17_AT3G43140, GENE-AXX17_AT5G17060, GENE-AXX17_AT5G14280

This is the pathway oxalate degradation VI

Identifier: PWY-7985
Pathway class: Oxalate Degradation
Evidence in the reference record: computational

Summary (from the reference record of this pathway):
Oxalate is the most oxidized two-carbon compound. It is made in high concentrations by some plants and fungi and can reach high micromolar concentrations in soil. Oxalate is toxic to mammals but is metabolized by many bacteria and plants by various pathways. In high concentrations, it causes death in humans and animals because of its corrosive effects, while smaller amounts can cause various pathological disorders, including hyperoxaluria, calcium oxalate stones, pyridoxine deficiency, and even renal failure. In oxalate-accumulating plants, calcium oxalate crystal accumulation occurs in specialized idioblast cells. The crystals are thought to deter herbivore feeding [PMID 16514014] and may also serve a role in regulating free calcium levels [PMID 15862089]. EC 6.2.1.8, oxalate—CoA ligase, the key enzyme in this pathway, was originally reported from extracts of seeds from peas [PMID 13705596, 16655888] and eventually also from lupin, pumpkin and wheat germ [PMID 4288975]. The AAE3 gene that encodes the enzyme in Arabidopsis thaliana was discovered many years later. Assays with several carboxylic and fatty acids yielded very low activity, indicating that the enzyme is highly specific for oxalate. Two mutant strains were shown to have three-fold higher levels of oxalate compared with the wild type and to have reduced and delayed germination, indicating that the enzyme is required in Arabidopsis for oxalate degradation [PMID 22447686]. Studies of the orthologous enzyme from yeast suggested that the enzyme catalyzes the first step in an oxalate degradation pathway. Since no other oxalate degrading enzymes such as EC 4.1.1.2, oxalate decarboxylase, or EC 1.2.3.4, oxalate oxidase, have been found in yeast, the AAE3-dependent pathway of oxalate degradation may be the sole pathway of degrading oxalate to CO2 in yeast [PMID 24291261].
